Vancomycin biosynthesis in Saccharomonospora xinjiangensis XJ-54

Class: Antibiotic biosynthesis. Proteins placed by automatic annotation (unreviewed entries).

Other members. Genes: SacxiDRAFT_0807 (I0UYW9)
